GDP-L-fucose biosynthesis via de novo pathway in Streptomyces thermolilacinus SPC6

Class: Nucleotide-sugar biosynthesis. Proteins placed by automatic annotation (unreviewed entries).

Sub-pathway: GDP-L-fucose from GDP-alpha-D-mannose
Step 2 of 2: GDP-L-fucose synthase (EC 1.1.1.271). Genes: fcl (J116_017305, A0A1D3E0P9)
  GDP-beta-L-fucose + NADP(+) = GDP-4-dehydro-alpha-D-rhamnose + NADPH + H(+) [RHEA:18885]
